Citrobacter enshiensis S171
===========================

Carbohydrate-active enzymes of this genome, by CAZy family (locus or protein name [GenBank protein]).
Taxonomy ID: 2971264
Lineage: cellular organisms; Bacteria; Pseudomonadati; Pseudomonadota; Gammaproteobacteria; Enterobacterales; Enterobacteriaceae; Citrobacter
Glycoside Hydrolases (GH) in 58 proteins; GlycosylTransferases (GT) in 40 proteins; Carbohydrate Esterases (CE) in 6 proteins; Carbohydrate-Binding Modules (CBM) in 6 proteins

GH1 (5): P2W74_11605 [WET42627.1]; P2W74_00230 [WET40723.1]; P2W74_03935 (BglA) [WET41398.1]; P2W74_06435 [WET41855.1]; P2W74_05040 [WET41606.1]
GH2 (3): P2W74_02925 (EbgA) [WET41217.1]; P2W74_17840 [WET39811.1]; P2W74_04200 [WET41445.1]
GH3 (1): P2W74_08045 (BglX) [WET42151.1]
GH4 (1): P2W74_13245 [WET38963.1]
GH8 (1): P2W74_00880 (BcsZ) [WET40841.1]
GH13 (4): P2W74_00665 (MalS) [WET40801.1]; P2W74_09490 (AmyA) [WET42326.1]; P2W74_11295 [WET42570.1]; P2W74_20355 (TreC) [WET40202.1]
GH23 (5): P2W74_20930 (fragment) [WET40287.1]; P2W74_06090 (MltF) [WET41788.1]; P2W74_18155 [WET39873.1]; P2W74_03645 (MltC) [WET41342.1]; P2W74_13615 (EmtA) [WET39032.1]
GH23+CBM50+CBM50 (1): P2W74_18490 (MltD) [WET39931.1]
GH24 (1): P2W74_05655 [WET41713.1]
GH28 (2): P2W74_18885 [WET39978.1]; P2W74_08050 [WET42152.1]
GH31 (2): P2W74_15460 [WET39377.1]; P2W74_00300 (YicI) [WET40736.1]
GH36 (3): P2W74_18930 [WET39987.1]; P2W74_06130 [WET41796.1]; P2W74_06140 [WET41798.1]
GH37 (2): P2W74_13595 [WET39028.1]; P2W74_00950 [WET40855.1]
GH42 (1): P2W74_00215 [WET40722.1]
GH43 (1): P2W74_18990 [WET39997.1]
GH46 (1): P2W74_05310 [WET41653.1]
GH65 (1): P2W74_11330 [WET42577.1]
GH73 (1): P2W74_14160 (FlgJ) [WET39137.1]
GH77 (1): P2W74_01405 (MalQ) [WET40942.1]
GH78 (2): P2W74_09890 (fragment) [WET42366.1]; P2W74_09885 (fragment) [WET42365.1]
GH88 (1): P2W74_03395 [WET41296.1]
GH102 (1): P2W74_04460 (MltA) [WET41494.1]
GH103 (1): P2W74_05100 (MltB) [WET41618.1]
GH105 (1): P2W74_19960 [WET40131.1]
GH108 (2): P2W74_10865 [WET42492.1]; P2W74_15360 [WET39357.1]
GH127 (2): P2W74_07250 [WET42004.1]; P2W74_00640 [WET40796.1]
GH154 (1): P2W74_03385 [WET41294.1]
GH186 (2): P2W74_14315 (MdoG) [WET39167.1]; P2W74_11775 [WET42660.1]
GHnc (3): P2W74_00095 [WET40700.1]; P2W74_00670 [WET40802.1]; P2W74_14085 (YceG) [WET39123.1]
GT1 (1): P2W74_16750 [WET39606.1]
GT2 (7): P2W74_00485 [WET42887.1]; P2W74_08570 [WET42234.1]; P2W74_16760 [WET39608.1]; P2W74_14310 (MdoH) [WET39166.1]; P2W74_00870 (BcsA) [WET40839.1]; P2W74_08535 [WET42228.1]; P2W74_07520 (ArnC) [WET42055.1]
GT4 (4): P2W74_00445 [WET40762.1]; P2W74_00420 [WET40758.1]; P2W74_08385 (WcaC) [WET42212.1]; P2W74_08510 [WET42226.1]
GT4+GT4+GT2 (1): P2W74_08490 [WET42224.1]
GT5 (1): P2W74_01330 (GlgA) [WET40928.1]
GT8 (2): P2W74_00430 (WaaO) [WET40760.1]; P2W74_00440 [WET42886.1]
GT9 (3): P2W74_00460 (RfaF) [WET40765.1]; P2W74_00455 (RfaC) [WET40764.1]; P2W74_00415 (RfaQ) [WET42885.1]
GT19 (2): P2W74_18640 (fragment) [WET39944.1]; P2W74_18635 (LpxB) (fragment) [WET39943.1]
GT26 (1): P2W74_22990 (WecG) [WET40644.1]
GT28 (1): P2W74_19090 (MurG) [WET40017.1]
GT30 (1): P2W74_00410 (WaaA) [WET40757.1]
GT35 (2): P2W74_01335 (GlgP) [WET40929.1]; P2W74_01400 (MalP) [WET40941.1]
GT51 (4): P2W74_18800 (MrcB) [WET39962.1]; P2W74_01495 (MrcA) [WET40960.1]; P2W74_06290 (PbpC) [WET41828.1]; P2W74_02330 (MtgA) [WET41106.1]
GT56 (1): P2W74_23000 [WET40646.1]
GT80 (1): P2W74_17970 [WET39836.1]
GT83 (1): P2W74_07505 (ArnT) [WET42052.1]
GT84+GH189+GH94 (1): P2W74_12855 [WET38891.1]
GT112 (1): P2W74_10345 [WET42406.1]
GT119 (2): P2W74_16365 (MrdB) [WET39537.1]; P2W74_19095 (FtsW) [WET40018.1]
GT120 (1): P2W74_22995 (WzyE) [WET40645.1]
GT121 (1): P2W74_00450 (RfaL) [WET40763.1]
CE8 (1): P2W74_15725 [WET39428.1]
CE9 (3): P2W74_16170 (NagA) [WET39506.1]; P2W74_14600 (fragment) [WET39218.1]; P2W74_02700 (NagA) [WET41176.1]
CE11 (1): P2W74_19060 (LpxC) [WET40011.1]
CE15 (1): P2W74_15465 [WET39378.1]
CBM34+GH13 (1): P2W74_17535 (MalZ) [WET39756.1]
CBM48+GH13 (2): P2W74_01315 (GlgB) [WET40925.1]; P2W74_01320 (GlgX) [WET40926.1]
CBM50 (2): P2W74_04740 (NlpD) [WET41549.1]; P2W74_04120 (ActS) [WET41432.1]